Glycogen biosynthesis in Martinezella hainanensis

Class: Glycan biosynthesis. Proteins placed by automatic annotation (unreviewed entries).

Member: glucose-1-phosphate adenylyltransferase (EC 2.7.7.27). Genes: glgC (GA0061100_1011105, A0A1C3UAF0)
  alpha-D-glucose 1-phosphate + ATP + H(+) = ADP-alpha-D-glucose + diphosphate [RHEA:12120]
Member: starch synthase (EC 2.4.1.21). Genes: glgA (GA0061100_1011106, A0A1C3UAB8)
  [(1->4)-alpha-D-glucosyl](n) + ADP-alpha-D-glucose = [(1->4)-alpha-D-glucosyl](n+1) + ADP + H(+) [RHEA:18189]
Other members. Genes: glgB (GA0061100_1011104, A0A1C3UAC5)
